A KEGG organism pathway
Organism: Pan paniscus (bonobo) (Eukaryotes > Animals > Mammals > Primates)
Projected from a reference pathway through KEGG orthologs, so not all of it need apply to this organism.

Interactions and regulation (reference wiring, genes placed by orthology):
INS activates INSR.
INSR activates IRS1/IRS2/IRS4.
IRS1/IRS2/IRS4 activates PIK3CD group (PIK3CD, PIK3CB, PIK3CA, PIK3R2, PIK3R3, PIK3R1).
PIK3CD group activates Phosphatidylinositol-3,4,5-trisphosphate.
Phosphatidylinositol-3,4,5-trisphosphate activates AKT3/AKT1/AKT2.
AKT3/AKT1/AKT2 activates ADCY1 group (ADCY1, ADCY2, ADCY3, ADCY4, ADCY5, ADCY6, ADCY7, ADCY8, ADCY9).
AKT3/AKT1/AKT2 inhibits FOXO1/FOXO3 by phosphorylation.
AKT3/AKT1/AKT2 activates MTOR/RPTOR/AKT1S1 by phosphorylation.
AKT3/AKT1/AKT2 indirectly activates PRKAA1 group (PRKAA1, PRKAA2, PRKAB2, PRKAB1, PRKAG2, PRKAG3, PRKAG1).
ADCY1 group activates 3',5'-Cyclic AMP.
3',5'-Cyclic AMP activates PRKACA/PRKACB/PRKACG.
PRKACA/PRKACB/PRKACG inhibits FOXO1/FOXO3 by phosphorylation.
FOXO1/FOXO3 induces expression of SOD2, CAT and ATG5.
PRKAA1 group inhibits MTOR/RPTOR/AKT1S1.
MTOR/RPTOR/AKT1S1 activates RPS6KB2/RPS6KB1 by phosphorylation.
IGF1 activates IGF1R.
IGF1R activates HRAS/KRAS/NRAS.
HRAS/KRAS/NRAS activates PIK3CD group.
INS/IGF1 activates IGF1R.
IGF1R activates IRS1 and PIK3CD group.
IRS1 activates PIK3CD group.
AKT3/AKT1/AKT2 inhibits FOXO3 by phosphorylation.
AKT3/AKT1/AKT2 activates MTOR/RPTOR by phosphorylation.
FOXO3 induces expression of SOD2/SOD1/100989293 [SOD1] and HSPA8 group (HSPA8, HSPA1B, HSPA1A, HSPA1L, HSPA6, CRYAB, 100968349 [HSPA1_6_8], 100981595 [HSPA1_6_8], 117976058 [HSPA1_6_8]).
MTOR/RPTOR activates RPS6KB2/RPS6KB1 by phosphorylation.
MTOR/RPTOR inhibits EIF4EBP2/100982004 [EIF4EBP2].
EIF4EBP2/100982004 [EIF4EBP2] induces expression of SOD2/SOD1/100989293 [SOD1] and HSPA8 group.
SIRT1 activates FOXO1/FOXO3.
PRKAA1 group inhibits MTOR/RPTOR.
HDAC2/HDAC1 indirectly inhibits SIRT1.
INSR activates IRS1 and PIK3CD/PIK3CB/PIK3CA.
IRS1 activates PIK3CD/PIK3CB/PIK3CA.
PIK3CD/PIK3CB/PIK3CA activates Phosphatidylinositol-3,4,5-trisphosphate.
RPS6KB2/RPS6KB1 inhibits FOXA2.
FOXA2 induces expression of SOD2 and CAT.
FOXO3 induces expression of SOD2 and CAT.
SIRT1 activates FOXO3.

Genes:
PIK3CD (100989732): phosphatidylinositol 4,5-bisphosphate 3-kinase catalytic subunit delta isoform isoform X1 [K00922; EC 2.7.1.153]
PIK3CB (100990108): phosphatidylinositol 4,5-bisphosphate 3-kinase catalytic subunit beta isoform isoform X1 [K00922; EC 2.7.1.153]
PIK3CA (100990828): phosphatidylinositol 4,5-bisphosphate 3-kinase catalytic subunit alpha isoform [K00922; EC 2.7.1.153]
PIK3R2 (100969981): phosphatidylinositol 3-kinase regulatory subunit beta [K02649]
PIK3R3 (100986080): phosphatidylinositol 3-kinase regulatory subunit gamma isoform X2 [K02649]
PIK3R1 (100994315): phosphatidylinositol 3-kinase regulatory subunit alpha isoform X1 [K02649]
HRAS (100993386): GTPase HRas isoform X1 [K02833]
100968349: heat shock cognate 71 kDa protein-like [K03283]
HSPA8 (100974669): heat shock cognate 71 kDa protein [K03283]
HSPA1B (100975645): heat shock 70 kDa protein 1B [K03283]
HSPA1A (100975983): heat shock 70 kDa protein 1A [K03283]
100981595: LOW QUALITY PROTEIN: heat shock cognate 71 kDa protein-like [K03283]
HSPA1L (100993344): heat shock 70 kDa protein 1-like isoform X1 [K03283]
HSPA6 (117976053): heat shock 70 kDa protein 6 [K03283]
117976058: LOW QUALITY PROTEIN: heat shock 70 kDa protein 6-like [K03283]
CLPB (100991267): mitochondrial disaggregase isoform X3 [K03695]
CAT (100994018): catalase [K03781; EC 1.11.1.6]
PRKACA (100968237): cAMP-dependent protein kinase catalytic subunit alpha isoform X1 [K04345; EC 2.7.11.11]
PRKACB (100970917): cAMP-dependent protein kinase catalytic subunit beta isoform X1 [K04345; EC 2.7.11.11]
PRKACG (100982589): cAMP-dependent protein kinase catalytic subunit gamma [K04345; EC 2.7.11.11]
AKT3 (100969217): RAC-gamma serine/threonine-protein kinase isoform X3 [K04456; EC 2.7.11.1]
AKT1 (100969444): RAC-alpha serine/threonine-protein kinase [K04456; EC 2.7.11.1]
AKT2 (100991804): RAC-beta serine/threonine-protein kinase isoform X1 [K04456; EC 2.7.11.1]
INS (100969387): insulin [K04526]
INSR (100991905): insulin receptor isoform X1 [K04527; EC 2.7.10.1]
SOD2 (100990423): superoxide dismutase [Mn], mitochondrial [K04564; EC 1.15.1.1]
SOD1 (100970531): superoxide dismutase [Cu-Zn] isoform X1 [K04565; EC 1.15.1.1]
100989293: superoxide dismutase, Cu-Zn family [K04565; EC 1.15.1.1]
RPS6KB2 (100986739): ribosomal protein S6 kinase beta-2 isoform X2 [K04688; EC 2.7.11.1]
RPS6KB1 (100995177): ribosomal protein S6 kinase beta-1 isoform X1 [K04688; EC 2.7.11.1]
IGF1R (100981083): insulin-like growth factor 1 receptor isoform X1 [K05087; EC 2.7.10.1]
IGF1 (100982978): insulin-like growth factor I isoform X1 [K05459]
HDAC2 (100978715): histone deacetylase 2 [K06067; EC 3.5.1.98]
HDAC1 (100980497): histone deacetylase 1 [K06067; EC 3.5.1.98]
IRS2 (100982406): insulin receptor substrate 2 [K07187]
PRKAA1 (100975618): 5'-AMP-activated protein kinase catalytic subunit alpha-1 isoform X2 [K07198; EC 2.7.11.31]
PRKAA2 (100991417): 5'-AMP-activated protein kinase catalytic subunit alpha-2 [K07198; EC 2.7.11.31]
PRKAB2 (100972311): 5'-AMP-activated protein kinase subunit beta-2 [K07199]
PRKAB1 (100975205): 5'-AMP-activated protein kinase subunit beta-1 isoform X1 [K07199]
PRKAG2 (100987544): 5'-AMP-activated protein kinase subunit gamma-2 isoform X1 [K07200]
PRKAG3 (100989947): 5'-AMP-activated protein kinase subunit gamma-3 isoform X1 [K07200]
PRKAG1 (100996156): 5'-AMP-activated protein kinase subunit gamma-1 isoform X2 [K07200]
FOXO1 (100996020): forkhead box protein O1 [K07201]
MTOR (100980204): serine/threonine-protein kinase mTOR [K07203; EC 2.7.11.1]
RPTOR (100976440): regulatory-associated protein of mTOR isoform X1 [K07204]
KRAS (100990801): GTPase KRas isoform X1 [K07827]
NRAS (100970465): GTPase NRas isoform X2 [K07828]
FOXA2 (100978881): hepatocyte nuclear factor 3-beta [K08035]
ADCY1 (100984585): adenylate cyclase type 1 isoform X1 [K08041; EC 4.6.1.1]
ADCY2 (100992014): adenylate cyclase type 2 isoform X1 [K08042; EC 4.6.1.1]
ADCY3 (100995134): adenylate cyclase type 3 isoform X4 [K08043; EC 4.6.1.1]
ADCY4 (100978200): adenylate cyclase type 4 isoform X2 [K08044; EC 4.6.1.1]
ADCY5 (100989177): adenylate cyclase type 5 isoform X1 [K08045; EC 4.6.1.1]
ADCY6 (100991116): adenylate cyclase type 6 isoform X1 [K08046; EC 4.6.1.1]
ADCY7 (100984225): adenylate cyclase type 7 isoform X1 [K08047; EC 4.6.1.1]
ADCY8 (100994715): adenylate cyclase type 8 isoform X1 [K08048; EC 4.6.1.1]
ADCY9 (100972356): adenylate cyclase type 9 isoform X2 [K08049; EC 4.6.1.1]
ATG5 (100978850): autophagy protein 5 isoform X1 [K08339]
FOXO3 (100976373): forkhead box protein O3 [K09408]
CRYAB (100972736): alpha-crystallin B chain isoform X1 [K09542]
SIRT1 (100984983): NAD-dependent protein deacetylase sirtuin-1 isoform X2 [K11411; EC 2.3.1.286]
IRS1 (100971596): insulin receptor substrate 1 [K16172]
AKT1S1 (100981524): proline-rich AKT1 substrate 1 isoform X1 [K16184]
IRS4 (100991292): insulin receptor substrate 4 [K17446]
EIF4EBP2 (100973060): eukaryotic translation initiation factor 4E-binding protein 2 [K18644]
100982004: LOW QUALITY PROTEIN: eukaryotic translation initiation factor 4E-binding protein 2 [K18644]

This pathway is Longevity regulating pathway - multiple species - Pan paniscus (bonobo).
KEGG pathway pps04213
Class: Organismal Systems > Aging

Aging is a complex process of accumulation of molecular, cellular, and organ damage, leading to loss of function and increased vulnerability to disease and death. Despite the complexity of aging, recent work has shown that dietary restriction (DR) and genetic down-regulation of nutrient-sensing pathways, namely IIS (insulin/insulin-like growth factor signalling) and TOR (target-of- rapamycin) can substantially increase healthy life span of laboratory model organisms. These nutrient signaling pathways are conserved in various organisms. In worms, flies, and mammals, DR reduces signalling through IIS/TOR pathways, deactivating the PI3K/Akt/TOR intracellular signalling cascade and consequently activating the antiaging FOXO family transcription factor(s). In yeast, the effects of DR on life- span extension are associated with reduced activities of the TOR/Sch9 and Ras/PKA pathways and require the serine-threonine kinase Rim15 and transcription factors Gis1 and Msn2/4. These transcription factors (FOXO, DAF-16, Gis1, and Msn2/4) transactivate genes involved in resistance to oxidative stress, energy metabolism, DNA damage repair, glucose metabolism, autophagy and protection of proteins by chaperones.
